Regulon: Bv8_184380_zguo targets
Species: Beta vulgaris
Database: PlantRegMap
Method: promoter scan with the factor's binding motif, no further support

Genes with the motif in their promoter (458):
Bv1_000340_ezio, Bv1_000500_ghtj, Bv1_001950_ekgh, Bv1_003020_ckxq, Bv1_003260_jsci, Bv1_003800_fwih, Bv1_004730_qnjn, Bv1_005060_wsok, Bv1_005430_dayj, Bv1_005610_hzzd, Bv1_005760_jnru, Bv1_006660_uxgf, Bv1_006720_cukw, Bv1_007420_jger, Bv1_008040_agak, Bv1_008460_yutp, Bv1_008530_izkx, Bv1_008550_noif, Bv1_008820_agmt, Bv1_010270_waer, Bv1_010700_fraj, Bv1_011560_akku, Bv1_011700_ctky, Bv1_012220_zicx, Bv1_012540_orer,
Bv1_012550_kfpu, Bv1_013920_smwd, Bv1_013980_fgzg, Bv1_014280_dpau, Bv1_014330_ttrp, Bv1_014750_eogn, Bv1_015290_wpio, Bv1_015590_gumk, Bv1_016210_wdpr, Bv1_016280_yykw, Bv1_017310_hdne, Bv1_018020_upep, Bv1_018060_kzew, Bv1_018320_tfig, Bv1_019010_rtss, Bv1_019870_cmek, Bv1_021340_rjwd, Bv1_021801z290, Bv1_021990_sapz, Bv1_022670_uijs, Bv2_024950_ujqs, Bv2_025060_dmph, Bv2_025630_ghsd, Bv2_025670_fdno, Bv2_025900_wooo,
Bv2_026320_dxnt, Bv2_027060_ykxn, Bv2_027120_npie, Bv2_028000_kfpo, Bv2_028670_ypku, Bv2_029411z342, Bv2_029610_jhpg, Bv2_030030_uode, Bv2_031520_hegx, Bv2_032140_fwzx, Bv2_032360_uotk, Bv2_032530_xysi, Bv2_032620_eafq, Bv2_033070_srop, Bv2_033460_cdwy, Bv2_034570_jzgp, Bv2_035170_njdp, Bv2_036060_eeep, Bv2_036350_pect, Bv2_036590_jwnf, Bv2_036771z409, Bv2_036990_paqu, Bv2_037430_ypnh, Bv2_038440_rumg, Bv2_038860_ddmz,
Bv2_038900_omxf, Bv2_039240_gcgs, Bv2_039451z520, Bv2_039940_yfyp, Bv2_040441z553, Bv2_040480_iizg, Bv2_040490_skyo, Bv2_040510_ywjr, Bv2_041400_jsfx, Bv2_041470_qgnu, Bv2_041480_cmtf, Bv2_041731z579, Bv2_042620_kfmx, Bv2_042880_ryrq, Bv2_043720_oenn, Bv2_044470_umgd, Bv2_045181z601, Bv2_045330_dopi, Bv2_045730_szwa, Bv2_045841z605, Bv2_046440_attt, Bv2_046450_hpqg, Bv2_046640_jjdd, Bv3_049090_cxmm, Bv3_049590_ztko,
Bv3_050200_nkxh, Bv3_050220_jecr, Bv3_051510_hnce, Bv3_053190_hood, Bv3_054330_ziyo, Bv3_055100_fxjn, Bv3_055180_fpgk, Bv3_055920_xsqm, Bv3_056620_aehg, Bv3_056770_wmxr, Bv3_057520_qpuq, Bv3_057580_apog, Bv3_057940_zimw, Bv3_058161z745, Bv3_058440_toia, Bv3_059120_jmxz, Bv3_060030_ydrw, Bv3_060070_rdom, Bv3_060610_jnzd, Bv3_061060_ycjd, Bv3_061510_ppry, Bv3_062250_pehe, Bv3_062410_itge, Bv3_062630_rgcf, Bv3_062940_apef,
Bv3_063020_skzo, Bv3_063340_diwo, Bv3_065720_zmgf, Bv3_066370_tnhz, Bv3_066800_cxeg, Bv3_067040_qmhg, Bv3_067110_wsue, Bv3_067620_ssfz, Bv3_067740_yxfk, Bv3_068240_ksfm, Bv3_069010_zjzh, Bv3_070240_ynug, Bv3_070250_kusi, Bv3_070320_topj, Bv4_070940_eyof, Bv4_071580_dmtx, Bv4_072160_ghnj, Bv4_072180_czfn, Bv4_073570_nest, Bv4_073750_uydp, Bv4_074040_wikw, Bv4_074310_kzte, Bv4_075970_fyhy, Bv4_076220_ewfn, Bv4_076600_dixz,
Bv4_078330_yjww, Bv4_078950_psze, Bv4_079410_tjnk, Bv4_080030_fqka, Bv4_081050_ztjt, Bv4_081370_guih, Bv4_081430_qtcr, Bv4_081700_cuea, Bv4_083420_ncro, Bv4_084101z1015, Bv4_084430_ocxr, Bv4_084520_gjce, Bv4_084750_jiks, Bv4_084830_mpeg, Bv4_084910_kpsx, Bv4_085030_nfhp, Bv4_087290_hjiz, Bv4_087460_xcgy, Bv4_088410_hogm, Bv4_088540_kuix, Bv4_088580_aure, Bv4_088610_kmwz, Bv4_090200_eaqg, Bv4_090860_okxj, Bv4_091500_eukp,
Bv4_091511z1144, Bv4_091511z1147, Bv4_091700_fkuy, Bv4_091730_afia, Bv4_095870_xpij, Bv4_096360_rzhf, Bv4_097100_oxei, Bv4_097400_tyrs, Bv5_097690_rjko, Bv5_098610_efid, Bv5_099660_gots, Bv5_099920_hwtr, Bv5_099970_sskd, Bv5_100290_fkem, Bv5_101880_nqws, Bv5_102560_qjgo, Bv5_102670_fqex, Bv5_103430_ypqf, Bv5_103570_rjqt, Bv5_105020_gnzi, Bv5_105820_ddrx, Bv5_105850_qixi, Bv5_105880_nrfj, Bv5_106660_zxzc, Bv5_106750_nhqz,
Bv5_107540_kkpf, Bv5_107620_mmpy, Bv5_107890_dxat, Bv5_108630_stju, Bv5_108860_tydk, Bv5_110251z1483, Bv5_111760_ejfj, Bv5_112040_xfxt, Bv5_112750_oqri, Bv5_112800_zmyf, Bv5_114230_fywh, Bv5_116120_ztdk, Bv5_116220_zthr, Bv5_116480_apqn, Bv5_117280_iqfs, Bv5_117980_xagr, Bv5_118130_rkdz, Bv5_118651z1653, Bv5_118770_pses, Bv5_118860_gdaj, Bv5_118980_gipz, Bv5_119070_mtnz, Bv5_119200_qinz, Bv5_119480_iwrk, Bv5_119760_mcmm,
Bv5_120650_ntqp, Bv5_122340_gsnu, Bv5_122430_nepd, Bv5_122440_rhcw, Bv5_122540_cjpj, Bv5_123390_quig, Bv5_123610_jppx, Bv5_124010_njom, Bv5_124130_mofi, Bv5_124781z1716, Bv5_125270_ohkk, Bv5_125290_zaaw, Bv5_125300_ktju, Bv5_125471z1746, Bv5_126620_qxaw, Bv5_127000_cxrg, Bv6_127560_hxge, Bv6_128070_xsqy, Bv6_128240_jacf, Bv6_131060_winf, Bv6_131100_fnux, Bv6_131280_isft, Bv6_132180_zztf, Bv6_134980_rzan, Bv6_135190_zysx,
Bv6_135700_gahd, Bv6_136000_wzsr, Bv6_136200_urpg, Bv6_136300_oqtu, Bv6_136350_roxt, Bv6_137220_tjat, Bv6_137300_hkfc, Bv6_137640_emrc, Bv6_138120_cspp, Bv6_138430_ichh, Bv6_138550_dtap, Bv6_138610_fntq, Bv6_138970_wzii, Bv6_139000_urir, Bv6_139190_urjp, Bv6_139980_qgth, Bv6_140060_stjc, Bv6_141110_ycim, Bv6_141230_nfzd, Bv6_142940_eust, Bv6_143100_teiq, Bv6_143731z2023, Bv6_144281z2052, Bv6_145700_ctsh, Bv6_146560_fpxs,
Bv6_147461z2157, Bv6_148520_tzmc, Bv6_148580_houh, Bv6_148620_kduo, Bv6_148960_jdjm, Bv6_149360_grfy, Bv6_149860_ywwd, Bv6_150060_cdis, Bv6_150600_fzwz, Bv6_150690_wmrr, Bv6_151080_eimp, Bv6_151410_rtzw, Bv6_151610_saea, Bv6_152090_ezmc, Bv6_152190_tjqs, Bv6_152500_sjpi, Bv6_153520_poum, Bv6_153560_keep, Bv6_153790_tydx, Bv6_154631z2207, Bv6_155520_tesc, Bv7_156710_xqwh, Bv7_158240_akpj, Bv7_158270_pauy, Bv7_158660_przp,
Bv7_160850_krfn, Bv7_161080_wxsr, Bv7_162480_yxqz, Bv7_162880_rhet, Bv7_163060_iozx, Bv7_163820_rrim, Bv7_164220_dsxf, Bv7_166741z2525, Bv7_167260_gepe, Bv7_168410_kxwi, Bv7_168630_qqtf, Bv7_168880_agpd, Bv7_169400_jzdq, Bv7_169510_xfcu, Bv7_169680_ipgy, Bv7_170170_mxxr, Bv7_171260_tzjh, Bv7_171630_unuo, Bv7_171930_dtjm, Bv7_172260_kauc, Bv7_172580_stza, Bv7_173870_rsqi, Bv7_173891z2602, Bv7_174190_dgqi, Bv7_174510_ucnh,
Bv7_174530_yznp, Bv7_174770_okgk, Bv7_175020_xnst, Bv7_175790_dsuf, Bv7_176470_whki, Bv7_177820_ggqo, Bv7_178230_nuqp, Bv7_178741z2651, Bv7_178750_hyug, Bv7_179410_hemf, Bv7_179920_fifo, Bv7_180240_zaga, Bv7_180330_mfaa, Bv7_180420_osex, Bv7_180500_pkix, Bv7_180600_jhen, Bv8_180970_ioka, Bv8_182680_iuha, Bv8_183040_oqud, Bv8_183600_gqdf, Bv8_184330_iuam, Bv8_184390_ieds, Bv8_184460_orco, Bv8_185030_xhua, Bv8_185830_qseo,
Bv8_186000_dpty, Bv8_187051z2759, Bv8_187141z2760, Bv8_187480_mwku, Bv8_187920_syei, Bv8_187950_ztpi, Bv8_188210_uujd, Bv8_188840_mkmm, Bv8_189300_qxkz, Bv8_189451z2873, Bv8_189620_yqgj, Bv8_190090_zwgp, Bv8_191430_whqh, Bv8_191730_apzg, Bv8_194030_diyx, Bv8_196420_nanq, Bv8_197300_kexd, Bv8_197860_wehf, Bv8_197910_agya, Bv8_198290_mtkj, Bv8_198570_hrmf, Bv8_198730_khqq, Bv8_199440_kipn, Bv8_199830_hjkp, Bv8_201790_exjr,
Bv8_201800_asue, Bv8_202090_scii, Bv9_202370_fcup, Bv9_202790_ryzs, Bv9_202870_yetx, Bv9_203250_ezoc, Bv9_203390_qkfx, Bv9_203460_xdxr, Bv9_203870_ycxw, Bv9_204230_mpjp, Bv9_206640_awjk, Bv9_207090_mxyr, Bv9_207720_jnnq, Bv9_208281z3152, Bv9_208591z3166, Bv9_209100_ngqp, Bv9_209730_fojo, Bv9_209970_qmqw, Bv9_210570_scfh, Bv9_211340_ymuh, Bv9_212610_ireq, Bv9_212720_ttai, Bv9_212890_czrr, Bv9_214010_kwcc, Bv9_214310_xfuh,
Bv9_215020_hpmh, Bv9_215330_jixx, Bv9_216220_amwc, Bv9_218100_aipe, Bv9_218760_gagr, Bv9_220270_unme, Bv9_220750_iqfp, Bv9_221520_gtjj, Bv9_222080_oipt, Bv9_222601z3335, Bv9_223200_hmzo, Bv9_223840_krez, Bv9_224450_cnxm, Bv9_224611z3342, Bv9_224710_ieqm, Bv9_225190_hseh, Bv9_226060_iqrz, Bv9_226070_mwyp, Bv_000710_xosx, Bv_001010_nrdw, Bv_001371z34, Bv_002071z66, Bv_004110_itki, Bv_004600_eupa, Bv_005781z174,
Bv_006540_tyfw, Bv_008280_myfx, Bv_008800_cezd, Bv_009020_mxum, Bv_011320_jpwp, Bv_011660_mrfn, Bv_012140_spes, Bv_012170_cpyy, Bv_013450_uatd, Bv_014021z447, Bv_014460_mnki, Bv_014620_arpz, Bv_014890_rzso, Bv_014960_rtex, Bv_015170_wwqc, Bv_015241z512, Bv_016851z668, Bv_017071z706, Bv_017310_douo, Bv_018090_osky, Bv_019041z1062, Bv_021631z1559, Bv_022540_xuma, Bv_024761z2180, Bv_024891z2221,
Bv_029770_zafr, Bv_030331z3505, Bv_031320_hykw, Bv_032180_shjq, Bv_036231z5449, Bv_037220_ioys, Bv_041351z7875, Bv_042101z8418
